Pathway: Purine metabolism - Streptococcus koreensis
KEGG pathway ski00230
Organism: Streptococcus koreensis (Prokaryotes > Bacteria > Bacilli > Streptococcus)
Genes are placed on KEGG's reference pathway by orthology. The organism may not use every step.
Class: Metabolism > Nucleotide metabolism

[De novo purine biosynthesis, PRPP + glutamine => IMP (module M00048, complete in this genome)]
1. 5-Phospho-alpha-D-ribose 1-diphosphate + L-Glutamine => 5-Phosphoribosylamine. 5-Phosphoribosylamine + Diphosphate + L-Glutamate <=> L-Glutamine + 5-Phospho-alpha-D-ribose 1-diphosphate + H2O (R01072, EC 2.4.2.14). Catalysed by amidophosphoribosyltransferase: D7D50_02875.
2. 5-Phosphoribosylamine => 5'-Phosphoribosylglycinamide. ATP + 5-Phosphoribosylamine + Glycine <=> ADP + Orthophosphate + 5'-Phosphoribosylglycinamide (R04144, EC 6.3.4.13). Catalysed by phosphoribosylamine---glycine ligase: purD (D7D50_02850).
3. 5'-Phosphoribosylglycinamide => 5'-Phosphoribosyl-N-formylglycinamide. 10-Formyltetrahydrofolate + 5'-Phosphoribosylglycinamide <=> Tetrahydrofolate + 5'-Phosphoribosyl-N-formylglycinamide (R04325, EC 2.1.2.2). Catalysed by phosphoribosylglycinamide formyltransferase 1: purN (D7D50_02865).
4. 5'-Phosphoribosyl-N-formylglycinamide => 2-(Formamido)-N1-(5'-phosphoribosyl)acetamidine. ATP + 5'-Phosphoribosyl-N-formylglycinamide + L-Glutamine + H2O <=> ADP + Orthophosphate + 2-(Formamido)-N1-(5'-phosphoribosyl)acetamidine + L-Glutamate (R04463, EC 6.3.5.3). Catalysed by phosphoribosylformylglycinamidine synthase: D7D50_02880.
5. 2-(Formamido)-N1-(5'-phosphoribosyl)acetamidine => Aminoimidazole ribotide. ATP + 2-(Formamido)-N1-(5'-phosphoribosyl)acetamidine <=> ADP + Orthophosphate + Aminoimidazole ribotide (R04208, EC 6.3.3.1). Catalysed by phosphoribosylformylglycinamidine cyclo-ligase: D7D50_02870.
6. Aminoimidazole ribotide => 5-Carboxyamino-1-(5-phospho-D-ribosyl)imidazole. ATP + Aminoimidazole ribotide + HCO3- <=> ADP + Orthophosphate + 5-Carboxyamino-1-(5-phospho-D-ribosyl)imidazole (R07404, EC 6.3.4.18). Catalysed by 5-(carboxyamino)imidazole ribonucleotide synthase: purK (D7D50_02840).
7. 5-Carboxyamino-1-(5-phospho-D-ribosyl)imidazole <=> 1-(5-Phospho-D-ribosyl)-5-amino-4-imidazolecarboxylate (R07405, EC 5.4.99.18). Catalysed by 5-(carboxyamino)imidazole ribonucleotide mutase: purE (D7D50_02845).
8. 1-(5-Phospho-D-ribosyl)-5-amino-4-imidazolecarboxylate <=> 1-(5'-Phosphoribosyl)-5-amino-4-(N-succinocarboxamide)-imidazole. ATP + 1-(5-Phospho-D-ribosyl)-5-amino-4-imidazolecarboxylate + L-Aspartate <=> ADP + Orthophosphate + 1-(5'-Phosphoribosyl)-5-amino-4-(N-succinocarboxamide)-imidazole (R04591, EC 6.3.2.6). Catalysed by phosphoribosylaminoimidazole-succinocarboxamide synthase: D7D50_02885.
9. 1-(5'-Phosphoribosyl)-5-amino-4-(N-succinocarboxamide)-imidazole <=> 1-(5'-Phosphoribosyl)-5-amino-4-imidazolecarboxamide. 1-(5'-Phosphoribosyl)-5-amino-4-(N-succinocarboxamide)-imidazole <=> Fumarate + 1-(5'-Phosphoribosyl)-5-amino-4-imidazolecarboxamide (R04559, EC 4.3.2.2). Catalysed by adenylosuccinate lyase: purB (D7D50_02830).
10. 1-(5'-Phosphoribosyl)-5-amino-4-imidazolecarboxamide => 1-(5'-Phosphoribosyl)-5-formamido-4-imidazolecarboxamide. 10-Formyltetrahydrofolate + 1-(5'-Phosphoribosyl)-5-amino-4-imidazolecarboxamide <=> Tetrahydrofolate + 1-(5'-Phosphoribosyl)-5-formamido-4-imidazolecarboxamide (R04560, EC 2.1.2.3). Catalysed by phosphoribosylaminoimidazolecarboxamide formyltransferase / IMP cyclohydrolase: purH (D7D50_02860).
11. 1-(5'-Phosphoribosyl)-5-formamido-4-imidazolecarboxamide <=> IMP. IMP + H2O <=> 1-(5'-Phosphoribosyl)-5-formamido-4-imidazolecarboxamide (R01127, EC 3.5.4.10). Catalysed by phosphoribosylaminoimidazolecarboxamide formyltransferase / IMP cyclohydrolase: purH.

[Guanine ribonucleotide biosynthesis, IMP => GDP,GTP (module M00050, partly present)]
1. IMP => Xanthosine 5'-phosphate. IMP + NAD+ + H2O <=> Xanthosine 5'-phosphate + NADH + H+ (R01130, EC 1.1.1.205). Catalysed by IMP dehydrogenase: guaB (D7D50_03195).
2. Xanthosine 5'-phosphate => GMP. ATP + Xanthosine 5'-phosphate + Ammonia <=> AMP + Diphosphate + GMP (R01230, EC 6.3.5.2). Catalysed by GMP synthase (glutamine-hydrolysing): D7D50_07920. Alternatively: ATP + Xanthosine 5'-phosphate + L-Glutamine + H2O <=> AMP + Diphosphate + GMP + L-Glutamate (R01231, EC 6.3.5.2). Catalysed by GMP synthase (glutamine-hydrolysing): D7D50_07920.
3. GMP <=> GDP. ATP + GMP <=> ADP + GDP (R00332, EC 2.7.4.8). Catalysed by guanylate kinase: D7D50_00545.
4. GDP <=> GTP. Reaction R00330. No gene is listed for this step.

[Adenine ribonucleotide biosynthesis, IMP => ADP,ATP (module M00049, partly present)]
1. IMP => N6-(1,2-Dicarboxyethyl)-AMP. GTP + IMP + L-Aspartate <=> GDP + Orthophosphate + N6-(1,2-Dicarboxyethyl)-AMP (R01135, EC 6.3.4.4). Catalysed by adenylosuccinate synthase: D7D50_03760.
2. N6-(1,2-Dicarboxyethyl)-AMP => AMP. N6-(1,2-Dicarboxyethyl)-AMP <=> Fumarate + AMP (R01083, EC 4.3.2.2). Catalysed by adenylosuccinate lyase: purB.
3. AMP <=> ADP. ATP + AMP <=> 2 ADP (R00127, EC 2.7.4.3). Catalysed by adenylate kinase: D7D50_02365.
4. ADP <=> ATP. Reaction R00331. No gene is listed for this step.

[Further reactions]
  Adenosine => Inosine. Adenosine + H2O <=> Inosine + Ammonia (R01560, EC 3.5.4.4). Catalysed by adenosine deaminase: D7D50_08730.
  Inosine <=> Hypoxanthine. Inosine + Orthophosphate <=> Hypoxanthine + alpha-D-Ribose 1-phosphate (R01863, EC 2.4.2.1). Catalysed by purine-nucleoside phosphorylase: D7D50_08440; purine-nucleoside phosphorylase: deoD (D7D50_08430).
  Guanosine <=> Guanine. Guanosine + Orthophosphate <=> Guanine + alpha-D-Ribose 1-phosphate (R02147, EC 2.4.2.1). Catalysed by purine-nucleoside phosphorylase: D7D50_08440; purine-nucleoside phosphorylase: deoD.
  D-Ribose 5-phosphate => 5-Phospho-alpha-D-ribose 1-diphosphate. ATP + D-Ribose 5-phosphate <=> AMP + 5-Phospho-alpha-D-ribose 1-diphosphate (R01049, EC 2.7.6.1). Catalysed by ribose-phosphate pyrophosphokinase: D7D50_02925, D7D50_08175.
  1-(5'-Phosphoribosyl)-5-amino-4-imidazolecarboxamide <=> 5-Amino-4-imidazolecarboxyamide. 1-(5'-Phosphoribosyl)-5-amino-4-imidazolecarboxamide + Diphosphate <=> 5-Amino-4-imidazolecarboxyamide + 5-Phospho-alpha-D-ribose 1-diphosphate (R04378, EC 2.4.2.7). Catalysed by adenine phosphoribosyltransferase: D7D50_08750.
  Hypoxanthine => IMP. IMP + Diphosphate <=> Hypoxanthine + 5-Phospho-alpha-D-ribose 1-diphosphate (R01132, EC 2.4.2.8). Catalysed by hypoxanthine phosphoribosyltransferase: hpt (D7D50_03065).
  Adenine <=> Deoxyadenosine. Deoxyadenosine + Orthophosphate <=> Adenine + 2-Deoxy-D-ribose 1-phosphate (R02557, EC 2.4.2.1). Catalysed by purine-nucleoside phosphorylase: D7D50_08440; purine-nucleoside phosphorylase: deoD.
  dAMP <=> dADP. ATP + dAMP <=> ADP + dADP (R01547, EC 2.7.4.3). Catalysed by adenylate kinase: D7D50_02365.
  Deoxyadenosine => Deoxyinosine. Deoxyadenosine + H2O <=> Deoxyinosine + Ammonia (R02556, EC 3.5.4.4). Catalysed by adenosine deaminase: D7D50_08730.
  Deoxyinosine <=> Hypoxanthine. Deoxyinosine + Orthophosphate <=> Hypoxanthine + 2-Deoxy-D-ribose 1-phosphate (R02748, EC 2.4.2.1). Catalysed by purine-nucleoside phosphorylase: D7D50_08440; purine-nucleoside phosphorylase: deoD.
  AMP <=> Adenine. AMP + Diphosphate <=> Adenine + 5-Phospho-alpha-D-ribose 1-diphosphate (R00190, EC 2.4.2.7). Catalysed by adenine phosphoribosyltransferase: D7D50_08750.
  Adenosine <=> Adenine. Adenosine + Orthophosphate <=> Adenine + alpha-D-Ribose 1-phosphate (R01561, EC 2.4.2.1). Catalysed by purine-nucleoside phosphorylase: D7D50_08440; purine-nucleoside phosphorylase: deoD.
  Xanthine => Xanthosine 5'-phosphate. Xanthosine 5'-phosphate + Diphosphate <=> Xanthine + 5-Phospho-alpha-D-ribose 1-diphosphate (R02142, EC 2.4.2.22, 2.4.2.8). Catalysed by hypoxanthine phosphoribosyltransferase: hpt; xanthine phosphoribosyltransferase: D7D50_07845.
  Xanthosine <=> Xanthine. Xanthosine + Orthophosphate <=> Xanthine + alpha-D-Ribose 1-phosphate (R02297, EC 2.4.2.1). Catalysed by purine-nucleoside phosphorylase: D7D50_08440; purine-nucleoside phosphorylase: deoD.
  Carbamoyl phosphate => HCO3- + Ammonia. ATP + Ammonia + HCO3- <=> ADP + Carbamoyl phosphate + H2O (R00150, EC 2.7.2.2). Catalysed by carbamate kinase: arcC (D7D50_09585).
  ADP => dADP. dADP + Thioredoxin disulfide + H2O <=> Thioredoxin + ADP (R02017, EC 1.17.4.1). Catalysed by ribonucleoside-diphosphate reductase alpha chain: nrdE (D7D50_09460); ribonucleoside-diphosphate reductase beta chain: nrdF (D7D50_09465).
  ATP => dATP. ATP + Formate <=> dATP + CO2 + H2O (R11634, EC 1.1.98.6). Catalysed by ribonucleoside-triphosphate reductase (formate): D7D50_02545.
  GMP => IMP. IMP + Ammonia + NADP+ <=> GMP + NADPH + H+ (R01134, EC 1.7.1.7). Catalysed by GMP reductase: guaC (D7D50_07840).
  Guanine => GMP. GMP + Diphosphate <=> Guanine + 5-Phospho-alpha-D-ribose 1-diphosphate (R01229, EC 2.4.2.22, 2.4.2.8). Catalysed by hypoxanthine phosphoribosyltransferase: hpt; xanthine phosphoribosyltransferase: D7D50_07845.
  GDP => dGDP. dGDP + Thioredoxin disulfide + H2O <=> GDP + Thioredoxin (R02019, EC 1.17.4.1). Catalysed by ribonucleoside-diphosphate reductase alpha chain: nrdE; ribonucleoside-diphosphate reductase beta chain: nrdF.
  dGTP => dGMP. dGTP + H2O <=> dGMP + Diphosphate (R01855, EC 3.6.1.-). Catalysed by XTP/dITP diphosphohydrolase: D7D50_05645.
  dGMP <=> dGDP. ATP + dGMP <=> ADP + dGDP (R02090, EC 2.7.4.8). Catalysed by guanylate kinase: D7D50_00545.
  N6-Succino-2-amino-2'-deoxyadenylate => dZMP. N6-Succino-2-amino-2'-deoxyadenylate <=> dZMP + Fumarate (R12851, EC 4.3.2.2). Catalysed by adenylosuccinate lyase: purB.
  dZMP => dZDP. dZMP + ATP <=> dZDP + ADP (R12852, EC 2.7.4.8). Catalysed by guanylate kinase: D7D50_00545.
  Deoxyguanosine <=> Guanine. Deoxyguanosine + Orthophosphate <=> Guanine + 2-Deoxy-D-ribose 1-phosphate (R01969, EC 2.4.2.1). Catalysed by purine-nucleoside phosphorylase: D7D50_08440; purine-nucleoside phosphorylase: deoD.
  GTP => Guanosine 3'-diphosphate 5'-triphosphate. ATP + GTP <=> AMP + Guanosine 3'-diphosphate 5'-triphosphate (R00429, EC 2.7.6.5). Catalysed by GTP diphosphokinase / guanosine-3',5'-bis(diphosphate) 3'-diphosphatase: D7D50_01750; GTP pyrophosphokinase: D7D50_08165.
  Guanosine 3',5'-bis(diphosphate) <=> GDP. Guanosine 3',5'-bis(diphosphate) + H2O <=> GDP + Diphosphate (R00336, EC 3.1.7.2). Catalysed by GTP diphosphokinase / guanosine-3',5'-bis(diphosphate) 3'-diphosphatase: D7D50_01750.
  GTP => dGTP. GTP + Formate <=> dGTP + CO2 + H2O (R11633, EC 1.1.98.6). Catalysed by ribonucleoside-triphosphate reductase (formate): D7D50_02545.
  ITP => IMP. ITP + H2O <=> IMP + Diphosphate (R00720, EC 3.6.1.66). Catalysed by XTP/dITP diphosphohydrolase: D7D50_05645.
  ADP-ribose => D-Ribose 5-phosphate. ADP-ribose + H2O <=> AMP + D-Ribose 5-phosphate (R01054, EC 3.6.1.13, 3.6.1.-). Catalysed by ADP-ribose diphosphatase: D7D50_09830.
  alpha-D-Ribose 1-phosphate <=> D-Ribose 5-phosphate (R01057, EC 5.4.2.2, 5.4.2.7). Catalysed by phosphoglucomutase: D7D50_08130; phosphopentomutase: D7D50_08450.
  XTP => Xanthosine 5'-phosphate. XTP + H2O <=> Xanthosine 5'-phosphate + Diphosphate (R02720, EC 3.6.1.66). Catalysed by XTP/dITP diphosphohydrolase: D7D50_05645.
  dITP => 2'-Deoxyinosine 5'-phosphate. dITP + H2O <=> 2'-Deoxyinosine 5'-phosphate + Diphosphate (R03531, EC 3.6.1.66). Catalysed by XTP/dITP diphosphohydrolase: D7D50_05645.

[Modules complete in this genome]
  De novo purine biosynthesis, PRPP + glutamine => IMP (M00048)
  PRPP biosynthesis, ribose-5P => PRPP (M00005)
